CDP-diacylglycerol biosynthesis in Komagataeibacter saccharivorans

Class: Phospholipid metabolism. Proteins placed by automatic annotation (unreviewed entries).

Sub-pathway: CDP-diacylglycerol from sn-glycerol 3-phosphate
Step 3 of 3: phosphatidate cytidylyltransferase (EC 2.7.7.41). Genes: cdsA (CD178_00495, A0A347W8X0)
  a 1,2-diacyl-sn-glycero-3-phosphate + CTP + H(+) = a CDP-1,2-diacyl-sn-glycerol + diphosphate [RHEA:16229]
